Protein homeostasis > ubiquitin-proteasome system > ubiquitin-fold protein conjugation > ubiquitin conjugation (ubiquitylation) > ubiquitin-ligase E3 activities > RING-domain E3 ligase activities > E3 ubiquitin ligase (SINA)
Utricularia gibba, MapMan bin assignment (PLAZA 5.0)

Identifier: 19.2.2.1.4.3.5
Parent bin: Protein homeostasis > ubiquitin-proteasome system > ubiquitin-fold protein conjugation > ubiquitin conjugation (ubiquitylation) > ubiquitin-ligase E3 activities > RING-domain E3 ligase activities

Genes assigned to this bin (6):
unitig_0.g2459, unitig_899.g15580, unitig_0.g2287, unitig_62.g23844, unitig_52.g17719, unitig_52.g16859
